lipid metabolism > glycolipid synthesis > DGDG synthase
Chlamydomonas reinhardtii, MapMan bin assignment (MapMan 3, JGI v5.5)

Identifier: 11.10.2
Parent bin: lipid metabolism > glycolipid synthesis

Genes assigned to this bin (1):
- CHLRE_13g583600v5 (uncharacterized protein)
